AGORA2 Bacillus cereus Rock1 3: Beta-alanine metabolism
Organism: Bacillus cereus Rock1 3
10 reactions and 24 genes.

1. 2,3-diaminopropanoate ammonia-lyase (23DAPAL)
   2,3-diaminopropionate + H2O <=> 2 Ammonium + Pyruvate  (cytosol)
   Genes: WP_000634740.1

2. B-alanine-pyruvate aminotransferase (APATr), EC 2.6.1.18
   beta-alanine + Pyruvate <=> L-alanine + 3-oxopropanoate  (cytosol)
   Genes: WP_000648382.1 or WP_002040014.1

3. N-(D-1-carboxyethyl)-beta-alanine:NAD+ oxidoreductase(beta-alanine-forming) (CEBALAOR)
   beta-Alanopine + H2O + NAD+ <=> beta-alanine + H+ + NADH + Pyruvate  (cytosol)
   Genes: BCERE0017_RS09525 or BCERE0017_RS02505

4. N-Acetyl-beta-alanine amidohydrolase (NABALAAH)
   H2O + N-Acetyl-beta-alanine <=> Acetate + beta-alanine  (cytosol)
   Genes: BCERE0017_RS19200 or WP_000856950.1

5. 3-Hydroxyisobutyryl-Coenzyme A Hydrolase (3HPCOAHYD), EC 3.1.2.4
   3-hydroxypropanoyl-CoA(4-) + H2O => 3-hydroxypropionate + CoA + H+  (cytosol)
   Genes: BCERE0017_RS10285 or WP_000138562.1

6. Aminobutyraldehyde Dehydrogenase (ABUTD), EC 1.2.1.-, 1.2.1.19, 1.2.1.3
   4-Aminobutanal + H2O + NAD+ => 4-Aminobutanoate + 2 H+ + NADH  (cytosol)
   Genes: (WP_000227310.1 or BCERE0017_RS05745 or WP_000716472.1 or BCERE0017_RS16460 or WP_000028364.1 or BCERE0017_RS04235) or (BCERE0017_RS10970 or BCERE0017_RS17735 or asd or WP_000039424.1)

7. 4-Aminobutyraldehyde:nad[c]+ oxidoreductase (ABUTR), EC 1.2.1.3
   4-Aminobutanal + H2O + NADP+ <=> 4-Aminobutanoate + 2 H+ + NADPH  (cytosol)
   Genes: WP_000716472.1 or BCERE0017_RS16460 or WP_000227310.1 or BCERE0017_RS05745 or BCERE0017_RS04235 or WP_000028364.1

8. Aspartate 1-Decarboxylase (ASP1DC), EC 4.1.1.11, 4.1.1.15
   L-aspartate + H+ => beta-alanine + CO2  (cytosol)
   Genes: 526981.3.1750.peg

9. beta-Alanyl-CoA cmmonia-lyase (BACOAAL)
   beta-Alanyl-CoA <=> H+ + Ammonium + acryloyl-CoA(4-)  (cytosol)
   Genes: WP_000813956.1 or WP_000041284.1 or BCERE0017_RS21795 or BCERE0017_RS16485

10. Beta-Aminopropion Aldehyde:NAD+ Oxidoreductase (BAMPPALDOX)
   beta-Aminopropion aldehyde + H2O + NAD+ => beta-alanine + 2 H+ + NADH  (cytosol)
   Genes: WP_000028364.1 or BCERE0017_RS04235 or BCERE0017_RS05745 or WP_000227310.1 or BCERE0017_RS16460 or WP_000716472.1

Genes: WP_000634740.1, BCERE0017_RS10285, WP_000138562.1, WP_000227310.1, BCERE0017_RS05745, WP_000716472.1, BCERE0017_RS16460, WP_000028364.1, BCERE0017_RS04235, BCERE0017_RS10970, BCERE0017_RS17735, asd, WP_000039424.1, WP_000648382.1, WP_002040014.1, 526981.3.1750.peg, WP_000813956.1, WP_000041284.1, BCERE0017_RS21795, BCERE0017_RS16485, BCERE0017_RS09525, BCERE0017_RS02505, BCERE0017_RS19200, WP_000856950.1